Gemmobacter-aquarius (paromita98/RECONSTRUCTION-OF-GENOME-SCALE-METABOLIC-MODEL): oleate beta-oxidation (isomerase-dependent, yeast)
Organism: Paragemmobacter aquarius
10 reactions and 2 genes.

1. 3-cis-Dodecenoyl-CoA delta3-cis-delta2-trans-isomerase (rxn02869_c0), EC 5.3.3.8
   (3Z)-Dodecenoyl-CoA <-> H+ + (2E)-Dodecenoyl-CoA  (cytosol)
   Genes: NZ_CP028918_1_3273665_3275830

2. cis,cis-3,6-Dodecadienoyl-CoA delta3-cis-delta2-trans-isomerase (rxn03254_c0), EC 5.3.3.8
   cis,cis-3,6-Dodecadienoyl-CoA <-> trans,cis-Lauro-2,6-dienoyl-CoA  (cytosol)
   Genes: NZ_CP028918_1_3273665_3275830

3. hexadecenoyl-coa cis-trans isomerization (rxn08706_c0), EC 5.3.3.8
   Hexadecenoyl-CoA -> H+ + (2E)-Hexadecenoyl-CoA  (cytosol)
   Genes: NZ_CP028918_1_3273665_3275830

4. Octadecenoyl-coa cis-trans isomerization (rxn09038_c0), EC 5.3.3.8
   Octadecenoyl-CoA -> (2E)-Octadecenoyl-CoA  (cytosol)
   Genes: NZ_CP028918_1_3273665_3275830

5. tetradecenoyl-coa cis-trans isomerization (rxn09288_c0), EC 5.3.3.8
   Tetradecenoyl-CoA -> H+ + (2E)-Tetradecenoyl-CoA  (cytosol)
   Genes: NZ_CP028918_1_3273665_3275830

6. acyl-CoA oxidase (octadecanoyl-CoA), peroxisomal (rxn09475_c0), EC 1.3.3.6
   H+ + O2 + strcoa -> H2O2 + (2E)-Octadecenoyl-CoA  (cytosol)
   Genes: NZ_CP028918_1_1458708_1457545

7. acyl-CoA oxidase (hexadecanoyl-CoA), peroxisomal (rxn09476_c0), EC 1.3.3.6
   O2 + Palmitoyl-CoA -> H2O2 + (2E)-Hexadecenoyl-CoA  (cytosol)
   Genes: NZ_CP028918_1_1458708_1457545

8. acyl-CoA oxidase (rxn09477_c0), EC 1.3.3.6
   O2 + Myristoyl-CoA -> H2O2 + (2E)-Tetradecenoyl-CoA  (cytosol)
   Genes: NZ_CP028918_1_1458708_1457545

9. acyl-CoA oxidase (dodecanoyl-CoA), peroxisomal (rxn09478_c0), EC 1.3.3.6
   O2 + Lauroyl-CoA -> H2O2 + (2E)-Dodecenoyl-CoA  (cytosol)
   Genes: NZ_CP028918_1_1458708_1457545

10. acyl-CoA oxidase (decanoyl-CoA), peroxisomal (rxn09479_c0), EC 1.3.3.6
   O2 + Decanoyl-CoA -> H2O2 + (2E)-Decenoyl-CoA  (cytosol)
   Genes: NZ_CP028918_1_1458708_1457545

Genes: NZ_CP028918_1_3273665_3275830, NZ_CP028918_1_1458708_1457545